A KEGG organism pathway
Organism: Prevotella melaninogenica (Prokaryotes > Bacteria > Bacteroidota > Prevotella)
Projected from a reference pathway through KEGG orthologs, so not all of it need apply to this organism.

Genes:
- mfd (HMPREF0659_A6008): transcription-repair coupling factor [K03723; EC 5.6.2.4]
- uvrA (HMPREF0659_A5869): excinuclease ABC,
- uvrA (HMPREF0659_A5874): excinuclease ABC,
- uvrB (HMPREF0659_A7124): excinuclease ABC, [K03702]
- uvrC (HMPREF0659_A5041): excinuclease ABC, [K03703]

This pathway is Nucleotide excision repair - Prevotella melaninogenica.
KEGG pathway pmz03420
Class: Genetic Information Processing > Replication and repair

Nucleotide excision repair (NER) is a mechanism to recognize and repair bulky DNA damage caused by compounds, environmental carcinogens, and exposure to UV-light. In humans hereditary defects in the NER pathway are linked to at least three diseases: xeroderma pigmentosum (XP), Cockayne syndrome (CS), and trichothiodystrophy (TTD). The repair of damaged DNA involves at least 30 polypeptides within two different sub-pathways of NER known as transcription-coupled repair (TCR-NER) and global genome repair (GGR-NER). TCR refers to the expedited repair of lesions located in the actively transcribed strand of genes by RNA polymerase II (RNAP II). In GGR-NER the first step of damage recognition involves XPC-hHR23B complex together with XPE complex (in prokaryotes, uvrAB complex). The following steps of GGR-NER and TCR-NER are similar.
